Organism: Niallia taxi. Proteins placed by automatic annotation (unreviewed entries).

Sub-pathway: isopentenyl diphosphate from 1-deoxy-D-xylulose 5-phosphate
Step 1 of 6: 1-deoxy-D-xylulose-5-phosphate reductoisomerase (EC 1.1.1.267). Genes: dxr (EM808_00900, A0A437KFN3)
  2-C-methyl-D-erythritol 4-phosphate + NADP(+) = 1-deoxy-D-xylulose 5-phosphate + NADPH + H(+) [RHEA:13717]
Step 2 of 6: 2-C-methyl-D-erythritol 4-phosphate cytidylyltransferase (EC 2.7.7.60). Genes: ispD (EM808_26010, A0A437K3C2)
  2-C-methyl-D-erythritol 4-phosphate + CTP + H(+) = 4-CDP-2-C-methyl-D-erythritol + diphosphate [RHEA:13429]
Step 3 of 6: 4-(cytidine 5'-diphospho)-2-C-methyl-D-erythritol kinase (EC 2.7.1.148). Genes: ispE (EM808_26560, A0A3S3SGC9)
  4-CDP-2-C-methyl-D-erythritol + ATP = 4-CDP-2-C-methyl-D-erythritol 2-phosphate + ADP + H(+) [RHEA:18437]
Step 4 of 6: 2-C-methyl-D-erythritol 2,4-cyclodiphosphate synthase (EC 4.6.1.12). Genes: ispF (EM808_26015, A0A3S2UCC4)
  4-CDP-2-C-methyl-D-erythritol 2-phosphate = 2-C-methyl-D-erythritol 2,4-cyclic diphosphate + CMP [RHEA:23864]
Step 5 of 6: (E)-4-hydroxy-3-methylbut-2-enyl-diphosphate synthase (flavodoxin) (EC 1.17.7.3). Genes: ispG (EM808_06850, A0A437KDP9)
  (2E)-4-hydroxy-3-methylbut-2-enyl diphosphate + oxidized [flavodoxin] + H2O + 2 H(+) = 2-C-methyl-D-erythritol 2,4-cyclic diphosphate + reduced [flavodoxin] [RHEA:43604]
Step 6 of 6: 4-hydroxy-3-methylbut-2-enyl diphosphate reductase (EC 1.17.7.4). Genes: ispH (EM808_06785, A0A437KE86)
  dimethylallyl diphosphate + 2 oxidized [2Fe-2S]-[ferredoxin] + H2O = (2E)-4-hydroxy-3-methylbut-2-enyl diphosphate + 2 reduced [2Fe-2S]-[ferredoxin] + 2 H(+) [RHEA:24825]
  isopentenyl diphosphate + 2 oxidized [2Fe-2S]-[ferredoxin] + H2O = (2E)-4-hydroxy-3-methylbut-2-enyl diphosphate + 2 reduced [2Fe-2S]-[ferredoxin] + 2 H(+) [RHEA:24488]

Pathway: isopentenyl diphosphate biosynthesis via DXP pathway (isoprenoid biosynthesis) in Niallia taxi.
